L-methionine biosynthesis via salvage pathway in Streptomyces mexicanus

Class: Amino-acid biosynthesis. Proteins placed by automatic annotation (unreviewed entries).

Sub-pathway: L-methionine from S-methyl-5-thio-alpha-D-ribose 1-phosphate
Step 1 of 6: S-methyl-5-thioribose-1-phosphate isomerase (EC 5.3.1.23). Genes: mtnA (H1R13_00015, A0A7X1LN43)
  5-(methylsulfanyl)-alpha-D-ribose 1-phosphate = 5-(methylsulfanyl)-D-ribulose 1-phosphate [RHEA:19989]
